Organism: Chinchilla lanigera
Source: Rat Genome Database Pathway Ontology annotations
Evidence codes: ISO sequence orthology

Genes annotated directly (32):
- Rgs2 (regulator of G protein signaling 2): ISO PMID:21303898
- Rgs7bp (regulator of G protein signaling 7 binding protein): ISO PMID:21303898
- Adcy4 (adenylate cyclase 4): ISO PMID:18948702
- Gcgr (glucagon receptor): ISO PMID:17010343
- Adcy6 (adenylate cyclase 6): ISO PMID:15579502; ISO PMID:18948702
- Rgs4 (regulator of G protein signaling 4): ISO PMID:21303898
- Adrb1 (adrenoceptor beta 1): ISO PMID:10577992
- Adcy7 (adenylate cyclase 7): ISO PMID:18948702
- Crhr1 (corticotropin releasing hormone receptor 1): ISO PMID:16484629
- Avpr1b (arginine vasopressin receptor 1B): ISO PMID:19047484
- Adrb3 (adrenoceptor beta 3): ISO PMID:8011597
- Crhr2 (corticotropin releasing hormone receptor 2): ISO PMID:16484629
- Adrb2 (adrenoceptor beta 2): ISO PMID:10577992
- Drd5 (dopamine receptor D5): ISO PMID:21303898
- Adcy9 (adenylate cyclase 9): ISO PMID:18948702
- Mc3r (melanocortin 3 receptor): ISO PMID:20852827
- Mc4r (melanocortin 4 receptor): ISO PMID:20852827
- Pth1r (parathyroid hormone 1 receptor): ISO PMID:19395963
- Snx13 (sorting nexin 13): ISO PMID:17173929
- Drd1 (dopamine receptor D1): ISO PMID:21303898
- Adcy8 (adenylate cyclase 8): ISO PMID:18948702
- Gper1 (G protein-coupled estrogen receptor 1): ISO PMID:19767412
- Rgs7 (regulator of G protein signaling 7): ISO PMID:21303898
- Adcy2 (adenylate cyclase 2): ISO PMID:18948702
- Mc2r (melanocortin 2 receptor): ISO PMID:20852827
- Adcy1 (adenylate cyclase 1): ISO PMID:18948702
- Adcy3 (adenylate cyclase 3): ISO PMID:18948702
- Mc5r (melanocortin 5 receptor): ISO PMID:20852827
- Lhcgr (luteinizing hormone/choriogonadotropin receptor): ISO PMID:8440169
- Avpr2 (arginine vasopressin receptor 2): ISO PMID:14624682
- Gnal (G protein subunit alpha L): ISO PMID:24144882
- Rgs9 (regulator of G protein signaling 9): ISO PMID:21303898

Pathway: G protein mediated signaling pathway via Galphas family
Based on sequence similarity, the Galpha genes have been grouped into four classes. Exchange of GDP to GTP promoted through binding to receptors dissociates the heterotrimeric Galpa/beta/gamma complex. GTP-bound Galpha can then interact with downstream effectors. Lipid modification of Galpha regulates membrane localization and interactions with specific effectors.
Identifier: PW:0000227
Parent terms: is a heterotrimeric G protein mediated signaling pathway
